S-adenosyl-L-methionine biosynthesis in Streptomyces toyocaensis

Class: Amino-acid biosynthesis. Proteins placed by automatic annotation (unreviewed entries).

Sub-pathway: S-adenosyl-L-methionine from L-methionine
Step 1 of 1: methionine adenosyltransferase (EC 2.5.1.6). Genes: metK (BU52_21125, A0A081XNR5)
  L-methionine + ATP + H2O = S-adenosyl-L-methionine + phosphate + diphosphate [RHEA:21080]
